# Coenzyme metabolism > S-adenosyl methionine (SAM) cycle > S-adenosyl homocysteine hydrolase

Organism: Tarenaya hassleriana
Source: MapMan bin assignment (PLAZA 5.0)

Genes assigned to this bin (3):
- THA.LOC104804797
- THA.LOC104808692
- THA.LOC104822224

Identifier: 7.3.2
Parent bin: Coenzyme metabolism > S-adenosyl methionine (SAM) cycle
